# Photosynthesis > photophosphorylation > photosystem II > PS-II complex > oxygen-evolving center (OEC) extrinsic components > component OEC33/PsbO

Organism: Digitaria exilis
Source: MapMan bin assignment (PLAZA 5.0)

Genes assigned to this bin (1):
- Dexi5A01G0031990

Identifier: 1.1.1.2.2.1
Parent bin: Photosynthesis > photophosphorylation > photosystem II > PS-II complex > oxygen-evolving center (OEC) extrinsic components
